A KEGG organism pathway
Organism: Apis dorsata (giant honeybee) (Eukaryotes > Animals > Insects > Hymenoptera)
The steps and any description are KEGG's general ones. This genome's genes are matched to them by orthology.
Only part of this genome's gene assignments is listed here.

[Reaction sequence 1 (genes listed for only part of it)]
1. L-Lysine => N6-(L-1,3-Dicarboxypropyl)-L-lysine. N6-(L-1,3-Dicarboxypropyl)-L-lysine + NADP+ + H2O <=> L-Lysine + 2-Oxoglutarate + NADPH + H+ (R00716, EC 1.5.1.8). Catalysed by alpha-aminoadipic semialdehyde synthase: LKRSDH (102673302).
2. N6-(L-1,3-Dicarboxypropyl)-L-lysine <=> L-2-Aminoadipate 6-semialdehyde. N6-(L-1,3-Dicarboxypropyl)-L-lysine + NAD+ + H2O <=> L-Glutamate + L-2-Aminoadipate 6-semialdehyde + NADH + H+ (R02313, EC 1.5.1.9). Catalysed by alpha-aminoadipic semialdehyde synthase: LKRSDH.
3. L-2-Aminoadipate 6-semialdehyde => L-2-Aminoadipate. L-2-Aminoadipate 6-semialdehyde + NAD+ + H2O <=> L-2-Aminoadipate + NADH + H+ (R03102, EC 1.2.1.31). Catalysed by aldehyde dehydrogenase family 7 member A1: Aldh7A1 (102671172). Alternatively: L-2-Aminoadipate 6-semialdehyde + NADP+ + H2O <=> L-2-Aminoadipate + NADPH + H+ (R03103, EC 1.2.1.31). Catalysed by aldehyde dehydrogenase family 7 member A1: Aldh7A1.
4. L-2-Aminoadipate <=> 2-Oxoadipate. Reaction R01939.
5. 2-Oxoadipate + Enzyme N6-(lipoyl)lysine => [Dihydrolipoyllysine-residue succinyltransferase] S-glutaryldihydrolipoyllysine. 2-Oxoadipate + Enzyme N6-(lipoyl)lysine <=> [Dihydrolipoyllysine-residue succinyltransferase] S-glutaryldihydrolipoyllysine + CO2 (R01940, EC 1.2.4.-). Catalysed by 2-oxoadipate dehydrogenase E1 component: 102674531. Alternatively: 2-Oxoadipate + Thiamin diphosphate <=> 4-Carboxy-1-hydroxybutyryl-ThPP + CO2 (R13166, EC 1.2.4.-). Catalysed by 2-oxoadipate dehydrogenase E1 component: 102674531. Then: 4-Carboxy-1-hydroxybutyryl-ThPP + Enzyme N6-(lipoyl)lysine <=> [Dihydrolipoyllysine-residue succinyltransferase] S-glutaryldihydrolipoyllysine + Thiamin diphosphate (R13167, EC 1.2.4.-). Catalysed by 2-oxoadipate dehydrogenase E1 component: 102674531.
6. [Dihydrolipoyllysine-residue succinyltransferase] S-glutaryldihydrolipoyllysine => Glutaryl-CoA. Glutaryl-CoA + Enzyme N6-(dihydrolipoyl)lysine <=> CoA + [Dihydrolipoyllysine-residue succinyltransferase] S-glutaryldihydrolipoyllysine (R02571, EC 2.3.1.61). Catalysed by 2-oxoglutarate dehydrogenase E2 component (dihydrolipoamide succinyltransferase): 102678138.
Alternative to steps 5-6: 2-Oxoadipate => Glutaryl-CoA. 2-Oxoadipate + CoA + NAD+ <=> Glutaryl-CoA + CO2 + NADH + H+ (R01933, EC 1.2.1.-). Catalysed by dihydrolipoyl dehydrogenase: 102681062, 102681718; 2-oxoglutarate dehydrogenase E2 component (dihydrolipoamide succinyltransferase): 102678138; 2-oxoadipate dehydrogenase E1 component: 102674531.
7. New starting compound: Enzyme N6-(dihydrolipoyl)lysine => Enzyme N6-(lipoyl)lysine. Enzyme N6-(dihydrolipoyl)lysine + NAD+ <=> Enzyme N6-(lipoyl)lysine + NADH + H+ (R07618, EC 1.8.1.4). Catalysed by dihydrolipoyl dehydrogenase: 102681062, 102681718.
8. From the product of step 6: Glutaryl-CoA => Crotonoyl-CoA. Glutaryl-CoA + Electron-transferring flavoprotein <=> Crotonoyl-CoA + Reduced electron-transferring flavoprotein + CO2 (R02488, EC 1.3.8.6). Catalysed by glutaryl-CoA dehydrogenase: 102681989.
9. Crotonoyl-CoA => (S)-3-Hydroxybutanoyl-CoA. (S)-3-Hydroxybutanoyl-CoA <=> Crotonoyl-CoA + H2O (R03026, EC 4.2.1.17). Catalysed by enoyl-CoA hydratase: Echs1 (102678478); enoyl-CoA hydratase / long-chain 3-hydroxyacyl-CoA dehydrogenase: Mtpalpha (102678713).
10. (S)-3-Hydroxybutanoyl-CoA <=> Acetoacetyl-CoA. Reaction R01975.

[Further reactions]
Acetoacetyl-CoA => Acetyl-CoA. 2 Acetyl-CoA <=> CoA + Acetoacetyl-CoA (R00238, EC 2.3.1.9). Catalysed by acetyl-CoA C-acetyltransferase: Acat2 (102674803), Acat1 (102677450).
Protein lysine => Procollagen 5-hydroxy-L-lysine. Protein lysine + 2-Oxoglutarate + Oxygen <=> Procollagen 5-hydroxy-L-lysine + Succinate + CO2 (R03376, EC 1.14.11.4). Catalysed by procollagen-lysine,2-oxoglutarate 5-dioxygenase, invertebrate: Plod (102675557).
Procollagen 5-hydroxy-L-lysine => 5-(D-Galactosyloxy)-L-lysine-procollagen. UDP-alpha-D-galactose + Procollagen 5-hydroxy-L-lysine <=> UDP + 5-(D-Galactosyloxy)-L-lysine-procollagen (R03380, EC 2.4.1.50). Catalysed by collagen beta-1,O-galactosyltransferase: 102671269.
L-Hydroxylysine => 5-Phosphooxy-L-lysine. GTP + L-Hydroxylysine <=> GDP + 5-Phosphooxy-L-lysine (R03378, EC 2.7.1.81). Catalysed by hydroxylysine kinase: 102681502.
Protein lysine => Protein N6-methyl-L-lysine. Protein lysine + S-Adenosyl-L-methionine <=> Protein N6-methyl-L-lysine + S-Adenosyl-L-homocysteine (R03875, EC 2.1.1.354, 2.1.1.355, 2.1.1.356, 2.1.1.357, 2.1.1.359, 2.1.1.360, 2.1.1.361, 2.1.1.367, 2.1.1.60). Catalysed by [histone H3]-lysine9 N-methyltransferase (ecotropic virus integration site 1 protein): 116185702; [histone H3]-lysine4 N-trimethyltransferase ASH1L: ash1 (102675764); [histone H3]-lysine4 N-trimethyltransferase MLL1: trx (102671206); [histone H3]-lysine4 N-trimethyltransferase MLL3: 102678847; [histone H3]-lysine4 N-trimethyltransferase MLL5: upSET (102673584); [histone H3]-lysine9 N-trimethyltransferase EHMT: G9a (102675644); [histone H3]-lysine4 N-trimethyltransferase SETD1: Set1 (102671408); [histone H3]-lysine36 N-trimethyltransferase: Set2 (102675627); [histone H3]-lysine36 N-dimethyltransferase NSD2: NSD (102680363); [histone H3]-lysine4/36 N-trimethyltransferase SMYD: Smyd3 (102680355); [histone H3]-lysine79 N-trimethyltransferase: gpp (102677746); [histone H4]-lysine20 N-methyltransferase SETD8: Set8 (102675279); [histone H3]-lysine27 N-trimethyltransferase EZH2: E(z) (102678011); [histone H3]-lysine36 N-dimethyltransferase SETMAR: 116186078; calmodulin-lysine N-methyltransferase: 102678167.
Protein N6-methyl-L-lysine => Protein N6,N6-dimethyl-L-lysine. S-Adenosyl-L-methionine + Protein N6-methyl-L-lysine <=> S-Adenosyl-L-homocysteine + Protein N6,N6-dimethyl-L-lysine (R04866, EC 2.1.1.354, 2.1.1.355, 2.1.1.356, 2.1.1.357, 2.1.1.359, 2.1.1.360, 2.1.1.362, 2.1.1.60). Catalysed by [histone H3]-lysine4 N-trimethyltransferase ASH1L: ash1; [histone H3]-lysine4 N-trimethyltransferase MLL1: trx; [histone H3]-lysine4 N-trimethyltransferase MLL3: 102678847; [histone H3]-lysine4 N-trimethyltransferase MLL5: upSET; [histone H3]-lysine9 N-trimethyltransferase EHMT: G9a; [histone H3]-lysine4 N-trimethyltransferase SETD1: Set1; [histone H3]-lysine36 N-trimethyltransferase: Set2; [histone H3]-lysine36 N-dimethyltransferase NSD2: NSD; [histone H3]-lysine4/36 N-trimethyltransferase SMYD: Smyd3; [histone H3]-lysine79 N-trimethyltransferase: gpp; [histone H4]-N-methyl-L-lysine20 N-methyltransferase: Hmt4-20 (102677819); [histone H3]-lysine27 N-trimethyltransferase EZH2: E(z); [histone H3]-lysine36 N-dimethyltransferase SETMAR: 116186078; calmodulin-lysine N-methyltransferase: 102678167.
Protein N6,N6-dimethyl-L-lysine => Protein N6,N6,N6-trimethyl-L-lysine. S-Adenosyl-L-methionine + Protein N6,N6-dimethyl-L-lysine <=> S-Adenosyl-L-homocysteine + Protein N6,N6,N6-trimethyl-L-lysine (R04867, EC 2.1.1.354, 2.1.1.355, 2.1.1.356, 2.1.1.359, 2.1.1.360, 2.1.1.366, 2.1.1.60). Catalysed by [histone H3]-lysine4 N-trimethyltransferase ASH1L: ash1; [histone H3]-lysine4 N-trimethyltransferase MLL1: trx; [histone H3]-lysine4 N-trimethyltransferase MLL3: 102678847; [histone H3]-lysine4 N-trimethyltransferase MLL5: upSET; [histone H3]-lysine9 N-trimethyltransferase EHMT: G9a; [histone H3]-N6,N6-dimethyl-lysine9 N-methyltransferase: egg (102672185); [histone H3]-lysine4 N-trimethyltransferase SETD1: Set1; [histone H3]-lysine36 N-trimethyltransferase: Set2; [histone H3]-lysine36 N-dimethyltransferase NSD2: NSD; [histone H3]-lysine4/36 N-trimethyltransferase SMYD: Smyd3; [histone H3]-lysine79 N-trimethyltransferase: gpp; [histone H3]-lysine27 N-trimethyltransferase EZH2: E(z); calmodulin-lysine N-methyltransferase: 102678167.
4-Trimethylammoniobutanal => 4-Trimethylammoniobutanoate. 4-Trimethylammoniobutanal + NAD+ + H2O <=> 4-Trimethylammoniobutanoate + NADH + H+ (R03283, EC 1.2.1.3). Catalysed by aldehyde dehydrogenase (NAD+): 102671474, Aldh (102679706); aldehyde dehydrogenase family 7 member A1: Aldh7A1.

The pathway described above: Lysine degradation - Apis dorsata (giant honeybee)
KEGG pathway adr00310
Class: Metabolism > Amino acid metabolism
